One subsystem of EMBL GEMs Cellulomonas flavigena DSM 20109, a genome-scale metabolic model of Cellulomonas flavigena DSM 20109: 21 reactions and 25 genes.
The model file names no subsystems; reactions are grouped by the subsystem or pathway that their identifiers have in BiGG, VMH, KEGG or MetaCyc, so a group may be only a fragment of its pathway.

- L-Aspartate + GTP + IMP => N6-(1,2-Dicarboxyethyl)-AMP + GDP + 2 H+ + Phosphate in the cytosol. Adenylosuccinate synthase (EC 6.3.4.4), encoded by WP_013118177.1.
- N6-(1,2-Dicarboxyethyl)-AMP <=> AMP + Fumarate in the cytosol. Adenylsuccinate lyase (EC 4.3.2.2), encoded by WP_013118631.1.
- (S)-2-[5-Amino-1-(5-phospho-D-ribosyl)imidazole-4-carboxamido]succinate <=> 5-Amino-1-(5-Phospho-D-ribosyl)imidazole-4-carboxamide + Fumarate in the cytosol. Adenylosuccinate lyase (EC 4.3.2.2), encoded by WP_013118631.1.
- 10-Formyltetrahydrofolate + 5-Amino-1-(5-Phospho-D-ribosyl)imidazole-4-carboxamide <=> 5-Formamido-1-(5-phospho-D-ribosyl)imidazole-4-carboxamide + 5,6,7,8-Tetrahydrofolate in the cytosol. Phosphoribosylaminoimidazolecarboxamide formyltransferase (EC 2.1.2.3), encoded by WP_013117753.1.
- H2O + IMP <=> 5-Formamido-1-(5-phospho-D-ribosyl)imidazole-4-carboxamide in the cytosol. IMP cyclohydrolase (EC 3.5.4.10), encoded by WP_013117753.1.
- 10-Formyltetrahydrofolate + N1-(5-Phospho-D-ribosyl)glycinamide <=> N2-Formyl-N1-(5-phospho-D-ribosyl)glycinamide + H+ + 5,6,7,8-Tetrahydrofolate in the cytosol. Phosphoribosylglycinamide formyltransferase (EC 2.1.2.2), encoded by WP_013117754.1.
- ATP + N2-Formyl-N1-(5-phospho-D-ribosyl)glycinamide + L-Glutamine + H2O => ADP + 2-(Formamido)-N1-(5-phospho-D-ribosyl)acetamidine + L-Glutamate + H+ + Phosphate in the cytosol. Phosphoribosylformylglycinamidine synthase (EC 6.3.5.3), encoded by WP_013115481.1 or (WP_013118134.1 and WP_013118168.1).
- ATP + 2-(Formamido)-N1-(5-phospho-D-ribosyl)acetamidine => ADP + 5-amino-1-(5-phospho-D-ribosyl)imidazole + 2 H+ + Phosphate in the cytosol. Phosphoribosylaminoimidazole synthase (EC 6.3.3.1), encoded by WP_013118121.1.
- L-Aspartate + Carbamoyl phosphate => N-Carbamoyl-L-aspartate + H+ + Phosphate in the cytosol. Aspartate carbamoyltransferase (EC 2.1.3.2), no gene assigned.
- (S)-Dihydroorotate + H2O <=> N-Carbamoyl-L-aspartate + H+ in the cytosol. Dihydroorotase (EC 3.5.2.3), encoded by WP_013117074.1.
- ATP + L-Glutamine + H2O + UTP => ADP + CTP + L-Glutamate + 2 H+ + Phosphate in the cytosol. CTP synthase (glutamine) (EC 6.3.4.2), encoded by WP_013116895.1.
- (S)-Dihydroorotate + Ubiquinone-8 => Orotate + Ubiquinol-8 in the cytosol. Dihydoorotic acid dehydrogenase (quinone8), encoded by WP_043600501.1.
- Orotidine 5'-phosphate + Diphosphate <=> Orotate + 5-Phospho-alpha-D-ribose 1-diphosphate in the cytosol. Orotate phosphoribosyltransferase (EC 2.4.2.10), encoded by WP_013118190.1.
- L-Glutamine + H2O + 5-Phospho-alpha-D-ribose 1-diphosphate => L-Glutamate + Diphosphate + 5-Phospho-beta-D-ribosylamine in the cytosol. Glutamine phosphoribosyldiphosphate amidotransferase (EC 2.4.2.14), encoded by WP_013116848.1 or WP_013118122.1.
- ATP + Glycine + 5-Phospho-beta-D-ribosylamine <=> ADP + N1-(5-Phospho-D-ribosyl)glycinamide + H+ + Phosphate in the cytosol. Phosphoribosylglycinamide synthase (EC 6.3.4.13), encoded by WP_013118174.1.
- (S)-Dihydroorotate + Menaquinone 8 => Menaquinol 8 + Orotate in the cytosol. Dihydroorotic acid (menaquinone-8), encoded by WP_043600501.1.
- H2O + IMP + NAD+ => H+ + NADH + Xanthosine 5'-phosphate in the cytosol. IMP dehydrogenase (EC 1.1.1.205), encoded by WP_013117805.1 or WP_013118451.1 or (WP_013116949.1 and WP_013117805.1 and WP_013117806.1).
- ATP + Ammonium + Xanthosine 5'-phosphate => AMP + GMP + 2 H+ + Diphosphate in the cytosol. GMP synthase (EC 6.3.5.2), encoded by WP_013115964.1 or WP_013116948.1.
- ATP + L-Glutamine + H2O + Xanthosine 5'-phosphate => AMP + L-Glutamate + GMP + 2 H+ + Diphosphate in the cytosol. GMP synthase (EC 6.3.5.2), encoded by WP_013115964.1 or WP_013116948.1 or WP_013117772.1 or WP_013117830.1.
- H+ + Orotidine 5'-phosphate => CO2 + UMP in the cytosol. Orotidine-5'-phosphate decarboxylase (EC 4.1.1.23), encoded by WP_013117078.1.
- 5-amino-1-(5-phospho-D-ribosyl)imidazole-4-carboxylate + L-Aspartate + ATP => (S)-2-[5-Amino-1-(5-phospho-D-ribosyl)imidazole-4-carboxamido]succinate + ADP + H+ + Phosphate in the cytosol. Phosphoribosylaminoimidazolesuccinocarboxamide synthase (EC 6.3.2.6), encoded by WP_013118172.1.

Subsystem: Purine and Pyrimidine Biosynthesis